MapMan bin: Lipid metabolism > lipid A biosynthesis > UDP-N-acetylglucosamine O-acyltransferase (LpxA)
Species: Aegilops tauschii
Database: MapMan bin assignment (PLAZA 5.0)
Identifier: 5.6.1
Parent bin: Lipid metabolism > lipid A biosynthesis

Genes assigned to this bin (1):
- AET3Gv20678900
